RNA biosynthesis > RNA polymerase II-dependent transcription > transcription co-activation > MEDIATOR complex > head module > component MED22
Lupinus albus, MapMan bin assignment (PLAZA 5.0)

Identifier: 15.3.4.4.1.8
Parent bin: RNA biosynthesis > RNA polymerase II-dependent transcription > transcription co-activation > MEDIATOR complex > head module

Genes assigned to this bin (1):
- Lalb_Chr01g0015641
